Pathway: Riboflavin metabolism - Leptospira interrogans serovar Copenhageni
KEGG pathway lic00740
Organism: Leptospira interrogans serovar Copenhageni (Prokaryotes > Bacteria > Spirochaetota > Leptospira)
Genes are placed on KEGG's reference pathway by orthology. The organism may not use every step.
Class: Metabolism > Metabolism of cofactors and vitamins

Riboflavin biosynthesis, plants and bacteria, GTP => riboflavin/FMN/FAD (module M00125, partly present)
Step 1: GTP => 2,5-Diamino-6-(5-phospho-D-ribosylamino)pyrimidin-4(3H)-one. GTP + 4 H2O <=> Formate + 2,5-Diamino-6-(5-phospho-D-ribosylamino)pyrimidin-4(3H)-one + 2 Orthophosphate (R00425, EC 3.5.4.25). Catalysed by 3,4-dihydroxy 2-butanone 4-phosphate synthase / GTP cyclohydrolase II: ribA (LIC_12534).
Step 2: 2,5-Diamino-6-(5-phospho-D-ribosylamino)pyrimidin-4(3H)-one => 5-Amino-6-(5'-phosphoribosylamino)uracil. 2,5-Diamino-6-(5-phospho-D-ribosylamino)pyrimidin-4(3H)-one + H2O <=> 5-Amino-6-(5'-phosphoribosylamino)uracil + Ammonia (R03459, EC 3.5.4.26). Catalysed by diaminohydroxyphosphoribosylaminopyrimidine deaminase / 5-amino-6-(5-phosphoribosylamino)uracil reductase: ribD (LIC_12536).
Step 3: 5-Amino-6-(5'-phosphoribosylamino)uracil => 5-Amino-6-(5'-phospho-D-ribitylamino)uracil. 5-Amino-6-(5'-phospho-D-ribitylamino)uracil + NADP+ <=> 5-Amino-6-(5'-phosphoribosylamino)uracil + NADPH + H+ (R03458, EC 1.1.1.193). Catalysed by diaminohydroxyphosphoribosylaminopyrimidine deaminase / 5-amino-6-(5-phosphoribosylamino)uracil reductase: ribD.
Step 4: 5-Amino-6-(5'-phospho-D-ribitylamino)uracil => 5-Amino-6-(1-D-ribitylamino)uracil. Reaction R07280. No gene is listed for this step.
Step 5: New starting compound: D-Ribulose 5-phosphate => L-3,4-Dihydroxybutan-2-one 4-phosphate. D-Ribulose 5-phosphate <=> L-3,4-Dihydroxybutan-2-one 4-phosphate + Formate (R07281, EC 4.1.99.12). Catalysed by 3,4-dihydroxy 2-butanone 4-phosphate synthase / GTP cyclohydrolase II: ribA.
Step 6: 5-Amino-6-(1-D-ribitylamino)uracil + L-3,4-Dihydroxybutan-2-one 4-phosphate => 6,7-Dimethyl-8-(D-ribityl)lumazine. 5-Amino-6-(1-D-ribitylamino)uracil + L-3,4-Dihydroxybutan-2-one 4-phosphate <=> 6,7-Dimethyl-8-(D-ribityl)lumazine + 2 H2O + Orthophosphate (R04457, EC 2.5.1.78). Catalysed by 6,7-dimethyl-8-ribityllumazine synthase: risB (LIC_10403).
Step 7: 6,7-Dimethyl-8-(D-ribityl)lumazine => Riboflavin. 2 6,7-Dimethyl-8-(D-ribityl)lumazine <=> Riboflavin + 5-Amino-6-(1-D-ribitylamino)uracil (R00066, EC 2.5.1.9). Catalysed by riboflavin synthase: risA (LIC_12535).
Step 8: Riboflavin => FMN. ATP + Riboflavin <=> ADP + FMN (R00549, EC 2.7.1.26). Catalysed by riboflavin kinase / FMN adenylyltransferase: ribF (LIC_10728).
Step 9: FMN => FAD. ATP + FMN <=> Diphosphate + FAD (R00161, EC 2.7.7.2). Catalysed by riboflavin kinase / FMN adenylyltransferase: ribF.

Further reactions
Dimethylallyl phosphate + Reduced FMN => Prenylated FMNH2. Dimethylallyl phosphate + Reduced FMN <=> Prenylated FMNH2 + Orthophosphate (R11225, EC 2.5.1.129). Catalysed by flavin prenyltransferase: ubiX (LIC_11609).
Dimethylallyl diphosphate => Dimethylallyl phosphate. Dimethylallyl diphosphate + H2O <=> Dimethylallyl phosphate + Orthophosphate (R12896, EC 3.6.1.-). Catalysed by ADP-ribose diphosphatase: LIC_12589.
Prenol => Dimethylallyl phosphate. Prenol + ATP <=> Dimethylallyl phosphate + ADP (R12897, EC 2.7.1.-). Catalysed by hydroxyethylthiazole kinase: thiM (LIC_10800).

Compounds on the reference map, across all species
FAD; GTP; FMN; D-Ribulose 5-phosphate; Dimethylallyl diphosphate; Riboflavin; Ribitol; Reduced riboflavin; 5-Amino-6-(5'-phosphoribosylamino)uracil; 2,5-Diamino-6-(5-phospho-D-ribosylamino)pyrimidin-4(3H)-one; FADH2; Prenol; Lumichrome; Reduced FMN; Dimethylbenzimidazole; 6,7-Dimethyl-8-(D-ribityl)lumazine; 5-Amino-6-(5'-phospho-D-ribitylamino)uracil; 5-Amino-6-(1-D-ribitylamino)uracil; 7-Hydroxy-6-methyl-8-ribityllumazine; L-3,4-Dihydroxybutan-2-one 4-phosphate; 2-Amino-5-formylamino-6-(5-phospho-D-ribosylamino)pyrimidin-4(3H)-one; 2,5-Diamino-6-(5-phospho-D-ribitylamino)pyrimidin-4(3H)-one; Dimethylallyl phosphate; Prenylated FMNH2

Related pathways
Pentose phosphate pathway; Pentose and glucuronate interconversions; Purine metabolism; Porphyrin metabolism; Terpenoid backbone biosynthesis
